Organism: Salmonella enterica subsp. enterica serovar Typhimurium str. 14028S. Proteins placed by automatic annotation (unreviewed entries).

Sub-pathway: dUMP from dCTP (dUTP route)
Step 1 of 2: dCTP deaminase (EC 3.5.4.13). Genes: dcd (STM14_2617, A0A0F6B3H2)
  dCTP + H2O + H(+) = dUTP + NH4(+) [RHEA:22680]
Step 2 of 2: dUTP diphosphatase (EC 3.6.1.23). Genes: dut (STM14_4493, A0A0F6B8M9)
  dUTP + H2O = dUMP + diphosphate + H(+) [RHEA:10248]

Pathway: dUMP biosynthesis (pyrimidine metabolism) in Salmonella enterica subsp. enterica serovar Typhimurium str. 14028S.
